A KEGG organism pathway
Organism: Mustela putorius furo (domestic ferret) (Eukaryotes > Animals > Mammals > Carnivora)
Derived from the reference map by orthology, which does not show that the pathway is active here.

[Reactions]
- (Glc)3 (GlcNAc)2 (Man)9 (PP-Dol)1 + Protein asparagine => Dolichyl diphosphate + (Glc)3 (GlcNAc)2 (Man)9 (Asn)1. Protein asparagine + G00008 <=> Dolichyl diphosphate + G00009 (R05976, EC 2.4.99.18). Catalysed by dolichyl-diphosphooligosaccharide---protein glycosyltransferase subunit 4: OST4 (101672071), 101692102; dolichyl-diphosphooligosaccharide---protein glycosyltransferase: STT3B (101684521), STT3A (101685869); dolichyl-diphosphooligosaccharide---protein glycosyltransferase subunit 1 (ribophorin I): RPN1 (101686490); dolichyl-diphosphooligosaccharide---protein glycosyltransferase subunit 2 (ribophorin II): RPN2 (101679937); dolichyl-diphosphooligosaccharide---protein glycosyltransferase subunit DAD1/OST2: 101691921, DAD1 (101694215); dolichyl-diphosphooligosaccharide---protein glycosyltransferase subunit DDOST/WBP1: DDOST (101673121); dolichyl-diphosphooligosaccharide---protein glycosyltransferase subunit MAGT1/TUSC3: MAGT1 (101672326), TUSC3 (101672910); oligosaccharyltransferase complex subunit OSTC: OSTC (101688158); transmembrane protein 258: TMEM258 (101677453); dolichyl-diphosphooligosaccharide--protein glycosyltransferase subunit KCP2: KRTCAP2 (101675012).
- (GlcNAc)2 (Man)9 (Asn)1 => (GlcNAc)2 (Man)8 (Asn)1. H2O + G00011 <=> D-Mannose + G10694 (R06722, EC 3.2.1.209). Catalysed by endoplasmic reticulum Man9GlcNAc2 1,2-alpha-mannosidase: MAN1B1 (106003295).
- (GlcNAc)2 (Man)8 (Asn)1 => (GlcNAc)2 (Man)5 (Asn)1. G10694 + 3 H2O <=> G00012 + 3 D-Mannose (R12479, EC 3.2.1.113). Catalysed by mannosyl-oligosaccharide alpha-1,2-mannosidase: MAN1A2 (101685586), MAN1A1 (101686593), MAN1C1 (101686784).
- (GlcNAc)2 (Man)5 (Asn)1 => (GlcNAc)3 (Man)5 (Asn)1. UDP-N-acetyl-D-glucosamine + G00012 <=> UDP + G00013 (R05983, EC 2.4.1.101). Catalysed by alpha-1,3-mannosyl-glycoprotein beta-1,2-N-acetylglucosaminyltransferase: MGAT1 (101693464).
- (GlcNAc)3 (Man)5 (Asn)1 => (GlcNAc)3 (Man)3 (Asn)1. G00013 + 2 H2O <=> G00014 + 2 alpha-D-Mannose (R05984, EC 3.2.1.114). Catalysed by alpha-mannosidase II: MAN2A2 (101673986), MAN2A1 (101676924).
- (GlcNAc)3 (Man)3 (Asn)1 => (GlcNAc)4 (Man)3 (Asn)1. UDP-N-acetyl-D-glucosamine + G00014 <=> UDP + G00015 (R05985, EC 2.4.1.143). Catalysed by alpha-1,6-mannosyl-glycoprotein beta-1,2-N-acetylglucosaminyltransferase: MGAT2 (101671265).
- (GlcNAc)4 (Man)3 (Asn)1 => Core fucose. GDP-L-fucose + G00015 <=> GDP + Core fucose (R05988, EC 2.4.1.68). Catalysed by glycoprotein 6-alpha-L-fucosyltransferase: FUT8 (101683808).
- Core fucose => (Gal)2 (GlcNAc)4 (LFuc)1 (Man)3 (Asn)1. 2 UDP-D-galactose + Core fucose <=> 2 UDP + G00017 (R05989, EC 2.4.1.38). Catalysed by beta-1,4-galactosyltransferase 1: B4GALT1 (101693610); beta-1,4-galactosyltransferase 2: B4GALT2 (101682229); beta-1,4-galactosyltransferase 3: B4GALT3 (101673173), 101674375.
- (GlcNAc)3 (Man)3 (Asn)1 => (GlcNAc)3 (LFuc)1 (Man)3 (Asn)1. GDP-L-fucose + G00014 <=> GDP + G10770 (R09319, EC 2.4.1.68). Catalysed by glycoprotein 6-alpha-L-fucosyltransferase: FUT8.
- (Gal)1 (GlcNAc)3 (LFuc)1 (Man)3 (Asn)1 => (Gal)1 (GlcNAc)2 (LFuc)1 (Man)3 (Asn)1. G13057 + H2O <=> N-Acetyl-D-glucosamine + G13058 (R09323, EC 3.2.1.52). Catalysed by hexosaminidase: HEXD (101687492).
- UDP-N-acetyl-D-glucosamine + N-Acetyl-D-glucosaminyldiphosphodolichol <=> UDP + N,N'-Chitobiosyldiphosphodolichol (R05970, EC 2.4.1.141). Catalysed by beta-1,4-N-acetylglucosaminyltransferase: ALG13 (101690700); beta-1,4-N-acetylglucosaminyltransferase: ALG14 (101673664).
- GDP-D-mannose + N,N'-Chitobiosyldiphosphodolichol <=> GDP + G00003 (R05972, EC 2.4.1.142). Catalysed by beta-1,4-mannosyltransferase: ALG1 (101681035).
- GDP-D-mannose + G00003 <=> GDP + G00004 (R05973, EC 2.4.1.132). Catalysed by alpha-1,3/alpha-1,6-mannosyltransferase: ALG2 (101691293).
- UDP-N-acetyl-D-glucosamine + G00015 <=> UDP + G00020 (R05987, EC 2.4.1.145). Catalysed by alpha-1,3-mannosylglycoprotein beta-1,4-N-acetylglucosaminyltransferase A/B: MGAT4A (101675202), MGAT4B (101681358), MGAT4D (101686334).
- G00005 + GDP-D-mannose <=> G10526 + GDP (R06127, EC 2.4.1.131). Catalysed by alpha-1,2-mannosyltransferase: ALG11 (101692806).
- G10526 + GDP-D-mannose <=> G00006 + GDP (R06128, EC 2.4.1.131). Catalysed by alpha-1,2-mannosyltransferase: ALG11.
- GDP-D-mannose + G00004 <=> GDP + G00005 (R06238, EC 2.4.1.257). Catalysed by alpha-1,3/alpha-1,6-mannosyltransferase: ALG2.
- Dolichyl phosphate D-mannose + G00006 <=> Dolichyl phosphate + G10595 (R06258, EC 2.4.1.258). Catalysed by alpha-1,3-mannosyltransferase: ALG3 (101674865).
- Dolichyl phosphate D-mannose + G10596 <=> Dolichyl phosphate + G10597 (R06260, EC 2.4.1.260). Catalysed by alpha-1,6-mannosyltransferase: ALG12 (101676994).
- Dolichyl phosphate D-mannose + G10597 <=> Dolichyl phosphate + G00007 (R06261, EC 2.4.1.261). Catalysed by alpha-1,2-mannosyltransferase: ALG9 (101673932).

[Interactions and regulation (reference wiring, genes placed by orthology)]
- MAN1B1 is linked to MAN1A2/MAN1A1/MAN1C1 (relation type not given).
- MAN1A2/MAN1A1/MAN1C1 is linked to MGAT1 (relation type not given).
- MGAT1 is linked to MAN2A2/MAN2A1 (relation type not given).
- MAN2A2/MAN2A1 is linked to MGAT2 (relation type not given).

[Other genes on the map]
- ST3GAL3 (101690301): CMP-N-acetylneuraminate-beta-1,4-galactoside alpha-2,3-sialyltransferase isoform X1 [K00781; EC 2.4.3.6]
- B4GALNT3 (101673160): beta-1,4-N-acetylgalactosaminyltransferase 3 isoform X1 [K09656; EC 2.4.1.244]
- B4GALNT4 (101671138): N-acetyl-beta-glucosaminyl-glycoprotein 4-beta-N-acetylgalactosaminyltransferase 1 [K09657; EC 2.4.1.244]
- CHST8 (101692573): carbohydrate 4-sulfotransferase 8 [K09672; EC 2.8.2.-]
- CHST9 (101687855): carbohydrate 4-sulfotransferase 9 [K09673; EC 2.8.2.-]
- HEXB (101670781): beta-hexosaminidase subunit beta [K12373; EC 3.2.1.52]
- HEXA (101684714): beta-hexosaminidase subunit alpha [K12373; EC 3.2.1.52]
- MGAT4C (101692691): alpha-1,3-mannosyl-glycoprotein 4-beta-N-acetylglucosaminyltransferase C isoform X3 [K13748; EC 2.4.1.201, 2.4.1.145]

The pathway described above: Various types of N-glycan biosynthesis - Mustela putorius furo (domestic ferret)
KEGG pathway mpuf00513
Class: Metabolism > Glycan biosynthesis and metabolism

[Modules complete in this genome]
- N-glycosylation by oligosaccharyltransferase (M00072)
